Organism: Glycine max
Source: MapMan bin assignment (MapMan store resource 533)

Genes assigned to this bin (3):
- glyma.13g267800
- glyma.13g267900
- LOC100796947 (gamma-glutamyl hydrolase 2)

MapMan bin: Coenzyme metabolism > tetrahydrofolate metabolism > gamma-glutamyl hydrolase (GGH)
Identifier: 7.5.8
Parent bin: Coenzyme metabolism > tetrahydrofolate metabolism
